Organism: Musa acuminata
Source: MapMan bin assignment (PLAZA 5.0)

Genes assigned to this bin (3):
- Ma08_g03720
- Ma04_g21660
- Ma02_g12530

MapMan bin: Cytoskeleton organisation > microfilament network > myosin microfilament-based motor protein activities > class VIII myosin
Identifier: 20.2.4.2
Parent bin: Cytoskeleton organisation > microfilament network > myosin microfilament-based motor protein activities
